7,8-dihydroneopterin triphosphate biosynthesis in Equus caballus

Class: Cofactor biosynthesis. Proteins placed by automatic annotation (unreviewed entries).

Sub-pathway: 7,8-dihydroneopterin triphosphate from GTP
Step 1 of 1: GTP cyclohydrolase I (EC 3.5.4.16). Genes: ENSECAG00000015025.4 (F7D260)
  GTP + H2O = 7,8-dihydroneopterin 3'-triphosphate + formate + H(+) [RHEA:17473]
